Organism: Petasospora fabianii. Proteins placed by automatic annotation (unreviewed entries).

Other members. Genes: BON22_2259 (A0A061AT95)

Pathway: N-glycan degradation (glycan metabolism) in Petasospora fabianii.
